# Glycoside Hydrolase family GH88

CAZy family.
Mechanism: Other a,e
3D Structure Status: ( α / α ) 6 barrel
Catalytic Nucleophile/Base: Not known
Catalytic Proton Donor: Not known

Activities (name, then the residues and bonds around the reacting bond, then the reactant):
EC 3.2.1.179: gellan unsaturated-b-1,4-glucuronidase [bDGlcpA_UNS 1,4 bDGlcp 1,4 aLRhap H2O
EC 3.2.1.180: chondroitin sulfate unsaturated-b-1,3-glucuronidase [bDGlcpA_UNS 1,3 DGalpNAc_6S] H2O
EC 3.2.1.-: unsaturated-b-glucuronidase [bDGlcpA_UNS 1,X alcohol H2O
EC 3.2.1.-: chondroitin unsaturated-b-1,3-glucuronidase [bDGlcpA_UNS 1,3 bDGalpNAc 1,4 bDGlcpA H2O
Characterized enzymes:
unsaturated glucuronyl hydrolase (Ugl), EC 3.2.1.179 - Bacillus sp. GL1; GenBank BAA84216.1; UniProt Q9RC92; PDB 1VD5, 2AHF, 2AHG, 2D5J, 2FUZ, 2FV0, 2FV1
chondroitin unsaturated-β-1,3-glucuronidase (BcGH88; CGC64_04075), EC 3.2.1.- - Bacteroides caccae ATCC 43185; GenBank ASM65212.1
d-4,5-unsaturated uronyl hydrolase cleaving on d-4,5-unsaturated heparin disaccharides lacking O2 sulfation (BT4658), EC 3.2.1.- - Bacteroides thetaiotaomicron VPI-5482; GenBank AAO79763.1; UniProt Q89YS3
d-4,5-unsaturated β-glucuronyl hydrolase (Ugl; UGL; CPF_0400), EC 3.2.1.- - Clostridium perfringens ATCC 13124; GenBank ABG82476.1; UniProt A0A0H2YP09, Q0TU33
[ulvan] unsaturated glucuronyl hydrolase (P1_GH88; BN863_21900), EC 3.2.1.- - Formosa agariphila KMM 3901; GenBank CDF79902.1; UniProt T2KLZ3
d-4,5-unsaturated β-glucuronidase / unsaturated glucuronyl hydrolase (UGL;Phep_2830), EC 3.2.1.- - Pedobacter heparinus DSM 2366; GenBank ACU05029.1; UniProt C6Y1N7; PDB 3WIW
unsaturated glucuronyl hydrolase (Ugl; SagUGL; Gbs1889), EC 3.2.1.180 - Streptococcus agalactiae NEM316; GenBank CAD47548.1; UniProt Q8E372; PDB 2ZZR, 3ANI, 3ANJ, 3ANK, 3VXD, 3WUX
unsaturated glucuronyl hydrolase (Ugl; SpnUGL; spr0292), EC 3.2.1.180 - Streptococcus pneumoniae R6; GenBank AAK99096.1; UniProt Q8DR77
unsaturated glucuronyl hydrolase (Ugl; SpyUGL; SPy0632), EC 3.2.1.180 - Streptococcus pyogenes M1 GAS SF370; GenBank AAK33600.1; UniProt Q9A0T3
d-4,5-unsaturated β-glucuronyl hydrolase (Bfo2285; BFO_2285), EC 3.2.1.- - Tannerella forsythia 92A2; GenBank AEW20531.1; UniProt G8UJW3